A KEGG organism pathway
Organism: Streptomyces reticuli (Prokaryotes > Bacteria > Actinomycetota > Streptomyces)
Projected from a reference pathway through KEGG orthologs, so not all of it need apply to this organism.

## Reactions
* alpha-D-Sedoheptulopyranose 7-phosphate => 2-epi-5-epi-Valiolone. alpha-D-Sedoheptulopyranose 7-phosphate <=> 2-epi-5-epi-Valiolone + Orthophosphate (R10937, EC 4.2.3.152). Catalysed by 2-epi-5-epi-valiolone synthase: aroB_3 (TUE45_05037).
* 2-epi-5-epi-Valiolone => 2-epi-5-epi-Valiolone 7-phosphate. ATP + 2-epi-5-epi-Valiolone <=> ADP + 2-epi-5-epi-Valiolone 7-phosphate (R11185, EC 2.7.1.188). Catalysed by 2-epi-5-epi-valiolone 7-kinase: glcK (TUE45_05036).
* 2-epi-5-epi-Valiolone 7-phosphate <=> 5-epi-Valiolone 7-phosphate (R11081, EC 5.1.3.35). Catalysed by 2-epi-5-epi-valiolone 7-phosphate 2-epimerase: TUE45_05033.
* 5-epi-Valiolol 7-phosphate <=> 1-epi-Valienol 7-phosphate (R11244). Catalysed by cyclitol oxidoreductase: ycdF_2 (TUE45_05034).
* Valienone 7-phosphate <=> Validone 7-phosphate (R11236). Catalysed by cyclitol reductase: TUE45_05032.
* Acarbose => Acarbose 7IV-phosphate. ATP + Acarbose <=> ADP + Acarbose 7IV-phosphate (R11184, EC 2.7.1.187). Catalysed by acarbose 7IV-phosphotransferase: kdgK_4 (TUE45_07278).
* D-Glucose 1-phosphate => dTDP-glucose. dTTP + D-Glucose 1-phosphate <=> Diphosphate + dTDP-glucose (R02328, EC 2.7.7.24). Catalysed by glucose-1-phosphate thymidylyltransferase: rmlA1 (TUE45_01291).
* dTDP-glucose => dTDP-4-oxo-6-deoxy-D-glucose. dTDP-glucose <=> dTDP-4-oxo-6-deoxy-D-glucose + H2O (R06513, EC 4.2.1.46). Catalysed by dTDP-glucose 4,6-dehydratase: rfbB (TUE45_01029), strE (TUE45_01322).

This pathway is Acarbose and validamycin biosynthesis - Streptomyces reticuli.
KEGG pathway srw00525
Class: Metabolism > Biosynthesis of other secondary metabolites
